MapMan bin: Secondary metabolism > terpenoids > cycloartenol biosynthesis > squalene synthase
Species: Carpinus fangiana
Database: MapMan bin assignment (PLAZA 5.0)
Identifier: 9.1.5.1
Parent bin: Secondary metabolism > terpenoids > cycloartenol biosynthesis

Genes assigned to this bin (2):
- Cfa026728
- Cfa005093
